A KEGG organism pathway
Organism: Companilactobacillus heilongjiangensis (Prokaryotes > Bacteria > Bacilli > Companilactobacillus)
Genes are placed on KEGG's reference pathway by orthology. The organism may not use every step.

[Reaction sequence 1]
1) Dimethylallyl diphosphate + Isopentenyl diphosphate => Geranyl diphosphate. Dimethylallyl diphosphate + Isopentenyl diphosphate <=> Diphosphate + Geranyl diphosphate (R01658, EC 2.5.1.1). Catalysed by geranylgeranyl diphosphate synthase, type II: JP39_07010.
2) Geranyl diphosphate + Isopentenyl diphosphate => trans,trans-Farnesyl diphosphate. Geranyl diphosphate + Isopentenyl diphosphate <=> Diphosphate + trans,trans-Farnesyl diphosphate (R02003, EC 2.5.1.10). Catalysed by geranylgeranyl diphosphate synthase, type II: JP39_07010.
3) trans,trans-Farnesyl diphosphate + Isopentenyl diphosphate => Geranylgeranyl diphosphate. trans,trans-Farnesyl diphosphate + Isopentenyl diphosphate <=> Diphosphate + Geranylgeranyl diphosphate (R02061, EC 2.5.1.29). Catalysed by geranylgeranyl diphosphate synthase, type II: JP39_07010.

[Reaction sequence 2 (genes listed for only part of it)]
1) Acetyl-CoA <=> Acetoacetyl-CoA. 2 Acetyl-CoA <=> CoA + Acetoacetyl-CoA (R00238, EC 2.3.1.9). Catalysed by acetyl-CoA C-acetyltransferase: JP39_08770.
2) Acetoacetyl-CoA + Acetyl-CoA => (S)-3-Hydroxy-3-methylglutaryl-CoA. (S)-3-Hydroxy-3-methylglutaryl-CoA + CoA <=> Acetyl-CoA + H2O + Acetoacetyl-CoA (R01978, EC 2.3.3.10). Catalysed by hydroxymethylglutaryl-CoA synthase: JP39_08760.
3) (S)-3-Hydroxy-3-methylglutaryl-CoA => (R)-Mevalonate. Reaction R02082. No gene is listed for this step.
4) (R)-Mevalonate => (R)-5-Phosphomevalonate. ATP + (R)-Mevalonate <=> ADP + (R)-5-Phosphomevalonate (R02245, EC 2.7.1.36). Catalysed by mevalonate kinase: JP39_05835.
5) (R)-5-Phosphomevalonate => (R)-5-Diphosphomevalonate. ATP + (R)-5-Phosphomevalonate <=> ADP + (R)-5-Diphosphomevalonate (R03245, EC 2.7.4.2). Catalysed by phosphomevalonate kinase: JP39_05845.
6) (R)-5-Diphosphomevalonate => Isopentenyl diphosphate. ATP + (R)-5-Diphosphomevalonate <=> ADP + Orthophosphate + Isopentenyl diphosphate + CO2 (R01121, EC 4.1.1.33). Catalysed by diphosphomevalonate decarboxylase: JP39_05840.
7) Isopentenyl diphosphate <=> Dimethylallyl diphosphate (R01123, EC 5.3.3.2). Catalysed by isopentenyl-diphosphate Delta-isomerase: JP39_05850.

[Further reactions]
(S)-3-Hydroxy-3-methylglutaryl-CoA <=> (R)-Mevalonate. (R)-Mevalonate + CoA + 2 NAD+ <=> (S)-3-Hydroxy-3-methylglutaryl-CoA + 2 NADH + 2 H+ (R02081, EC 1.1.1.88). Catalysed by hydroxymethylglutaryl-CoA reductase: JP39_08765.
trans,trans-Farnesyl diphosphate => di-trans,poly-cis-Undecaprenyl diphosphate. trans,trans-Farnesyl diphosphate + 8 Isopentenyl diphosphate <=> di-trans,poly-cis-Undecaprenyl diphosphate + 8 Diphosphate (R06447, EC 2.5.1.31). Catalysed by undecaprenyl diphosphate synthase: JP39_06625.

Name of this pathway: Terpenoid backbone biosynthesis - Companilactobacillus heilongjiangensis
KEGG pathway lhi00900
Class: Metabolism > Metabolism of terpenoids and polyketides

[Modules complete in this genome]
C10-C20 isoprenoid biosynthesis, bacteria (M00364)
